Organism: Cryobacterium tagatosivorans. Proteins placed by automatic annotation (unreviewed entries).

Sub-pathway: D-glyceraldehyde 3-phosphate and glycerone phosphate from D-glucose
Step 2 of 4: glucose-6-phosphate isomerase (EC 5.3.1.9). Genes: E3O23_01775 (A0A4R8UJE4)
  alpha-D-glucose 6-phosphate = beta-D-fructose 6-phosphate [RHEA:11816]
Step 3 of 4: 6-phosphofructokinase (EC 2.7.1.11). Genes: pfkA (E3O23_17915, A0A4R8U9S0), pfkA (E3O23_07060, A0A4V6QG30)
  beta-D-fructose 6-phosphate + ATP = beta-D-fructose 1,6-bisphosphate + ADP + H(+) [RHEA:16109]
Step 4 of 4: fructose-bisphosphate aldolase (EC 4.1.2.13). Genes: fbaA (E3O23_09620, A0A4R8UFP5)
  beta-D-fructose 1,6-bisphosphate = D-glyceraldehyde 3-phosphate + dihydroxyacetone phosphate [RHEA:14729]

Sub-pathway: D-glyceraldehyde 3-phosphate from glycerone phosphate
Step 1 of 1: triose-phosphate isomerase (EC 5.3.1.1). Genes: tpiA (E3O23_01990, A0A4R8UH30)
  D-glyceraldehyde 3-phosphate = dihydroxyacetone phosphate [RHEA:18585]

Sub-pathway: pyruvate from D-glyceraldehyde 3-phosphate
Step 2 of 5: phosphoglycerate kinase (EC 2.7.2.3). Genes: pgk (E3O23_01995, A0A4R8UJE1)
  (2R)-3-phosphoglycerate + ATP = (2R)-3-phospho-glyceroyl phosphate + ADP [RHEA:14801]
Step 3 of 5: phosphoglycerate mutase (2,3-diphosphoglycerate-dependent) (EC 5.4.2.11); phosphoglycerate mutase (2,3-diphosphoglycerate-independent) (EC 5.4.2.12). Genes: gpmA (E3O23_12450, A0A4R8UC28)
  (2R)-2-phosphoglycerate = (2R)-3-phosphoglycerate [RHEA:15901]
Step 4 of 5: phosphopyruvate hydratase (EC 4.2.1.11). Genes: eno (E3O23_09295, A0A4R8UGR0)
  (2R)-2-phosphoglycerate = phosphoenolpyruvate + H2O [RHEA:10164]
Step 5 of 5: pyruvate kinase (EC 2.7.1.40). Genes: pyk (E3O23_02075, A0A4R8UH11)
  pyruvate + ATP = phosphoenolpyruvate + ADP + H(+) [RHEA:18157]

Not placed at a step:
Other members. Genes: pgi (E3O23_12000, A0A4R8UCM5)

Pathway: glycolysis (carbohydrate degradation) in Cryobacterium tagatosivorans.
